Araha.19926s0004 targets
Arabidopsis halleri, PlantRegMap

Method: promoter motif matches that lie in conserved elements or pass the FunTFBS conservation filter

Targets with a functional binding site (FunTFBS) (2):
Araha.1988s0002, Araha.10294s0016

Targets with a motif in a conserved element (33):
Araha.28322s0002, Araha.0689s0017, Araha.47651s0003, Araha.13920s0010, Araha.46031s0003, Araha.20436s0006, Araha.0898s0001, Araha.55679s0002, Araha.7761s0003, Araha.8401s0002, Araha.11664s0005, Araha.3034s0016, Araha.1435s0001, Araha.6098s0003, Araha.7517s0014, Araha.4814s0002, Araha.16647s0001, Araha.24257s0001, Araha.48377s0001, Araha.11756s0004, Araha.5115s0001, Araha.4425s0010, Araha.16261s0008, Araha.28487s0001, Araha.7962s0007,
Araha.23752s0005, Araha.18637s0002, Araha.31379s0001, Araha.20324s0001, Araha.22300s0001, Araha.11756s0257, Araha.7254s0003, Araha.1298s0017
